EMBL GEMs Shewanella colwelliana ATCC 39565: Reactions with no subsystem
Organism: Shewanella colwelliana ATCC 39565
20 reactions and 16 genes.

- H+ + NADH + Ammonium + Pyruvate → L-Alanine + H2O + NAD+ in the cytosol. L-alanine dehydrogenase (EC 1.4.1.1), encoded by WP_028765063.1.
- 0.000215957 10-Formyltetrahydrofolate + 0.497466 L-Alanine + 0.000215957 S-Adenosyl-L-methionine + 0.286451 L-Arginine + 0.233442 L-Asparagine + 0.233442 L-Aspartate + 52.4155 ATP + 0.00504062 Calcium + 0.00504062 Chloride + 0.000557809 CoA + 9.68419e-05 Co2+ + 0.129292 CTP + 0.000686609 Cu2+ + 0.0886878 L-Cysteine + 0.0253397 DATP + 0.0261638 DCTP + 0.0261638 DGTP + 0.0253397 DTTP + 0.000215957 FAD + 0.00650293 Fe2+ + 0.00756142 Fe3+ + 0.254849 L-Glutamine + 0.254849 L-Glutamate + 0.59329 Glycine + 0.208303 GTP + 47.0666 H2O + 0.0917461 L-Histidine + 0.281354 L-Isoleucine + 0.189029 Potassium + 0.436303 L-Leucine + 0.332324 L-Lysine + 0.148832 L-Methionine + 0.00840103 Magnesium + 0.000215957 5,10-Methylenetetrahydrofolate + 0.000669178 Mn2+ + 9.68419e-05 Menaquinol 8 + 0.00177318 NAD+ + 0.000432883 NADP+ + 0.179414 L-Phenylalanine + 0.214074 L-Proline + 0.000215957 Pyridoxal 5'-phosphate + 0.000215957 Riboflavin + 0.208977 L-Serine + 0.004201 Sulfate + 0.000215957 5,6,7,8-Tetrahydrofolate + 0.000215957 Thiamine diphosphate + 0.245675 L-Threonine + 0.0550478 L-Tryptophan + 0.133541 L-Tyrosine + 0.0968419 Undecaprenyl-diphospho-N-acetylmuramoyl-(N-acetylglucosamine)-L-ala-D-glu-meso-2,6-diaminopimeloyl-D-ala-D-ala + 0.139553 UTP + 0.409798 L-Valine + 0.000330231 Zinc → 52.2462 ADP + 52.2462 H+ + 52.242 Phosphate + 0.749462 Diphosphate in the cytosol. Biomass reaction, no gene assigned.
- NAD+ + 1-Propanol ⇌ H+ + NADH + Propanal in the cytosol. Alcohol dehydrogenase (propanol) (EC 1.1.1.202), encoded by WP_028761957.1.
- 2 S-Adenosyl-L-methionine + Coproporphyrinogen III + 2 NADPH + 2 Ferredoxin (oxidized form 4:2) → 2 CO2 + 2 5'-Deoxyadenosine + 2 H+ + 2 L-Methionine + 2 NADP+ + Protoporphyrinogen IX + 2 Ferredoxin (reduced form 4:2) in the cytosol. Oxygen Independent coproporphyrinogen-III oxidase, encoded by WP_028762725.1.
- (S)-3-Hydroxydodecanoyl-CoA ⇌ H2O + Trans Dodec 2 enoyl CoA in the cytosol. 3 hydroxyacyl CoA dehydratase  3 hydroxydodecanoyl CoA, encoded by WP_028764900.1.
- H+ + NADPH + Flavodoxin (oxidized) - obsolete → NADP+ + Flavodoxin (reduced) - obsolete in the cytosol. Flavodoxin reductase (NADPH) (EC 1.19.1.1, 1.19.1.), encoded by fldA [WP_028761907_1] and WP_028762402.1.
- Glutaredoxin (oxidized) + 2 Reduced glutathione → Glutaredoxin (reduced) + Oxidized glutathione in the cytosol. Glutaredoxin reductase (EC 1.8.4.2), encoded by grxD [WP_028761979_1] or AC55FV_RS13210 [WP_028764773_1].
- 2 Reduced glutathione + S-Sulfo-L-cysteine ⇌ L-Cysteine + Oxidized glutathione + H+ + Sulfite in the cytosol. SCYSSL, no gene assigned.
- L-Cysteine + H+ + NADPH → L-Alanine + Hydrogen sulfide + NADP+ in the cytosol. Cysteine lyase (nadph), encoded by WP_028762951.1.
- Oxidized glutathione + 2 H2O ⇌ 2 Reduced glutathione + Hydrogen peroxide in the extracellular space. Glutathione peroxidase, encoded by WP_028762865.1.
- (S)-2-Acetolactate + H+ + NADPH → (R)-2,3-Dihydroxy-3-methylbutanoate + NADP+ in the cytosol. Acetohydroxy acid isomeroreductase (EC 1.1.1.86), encoded by WP_028764430.1.
- 3-Oxohexanoyl-CoA + CoA → Acetyl-CoA + Butanoyl-CoA in the cytosol. 3-ketoacyl-CoA thiolase (EC 2.3.1.9), encoded by WP_028763444.1 or WP_028764897.1 or fadI [WP_028765459_1].
- Acetoacetyl-CoA + Acetyl-CoA + H2O → CoA + H+ + Hydroxymethylglutaryl CoA in the cytosol. Hydroxymethylglutaryl CoA synthase (ir) (EC 2.3.3.10), no gene assigned.
- 3-Oxooctanoyl-CoA + CoA → Acetyl-CoA + Hexanoyl-CoA (n-C6:0CoA) in the cytosol. 3-ketoacyl-CoA thiolase (EC 2.3.1.9), encoded by WP_028763444.1 or fadI [WP_028765459_1].
- 3-Oxodecanoyl-CoA + CoA → Acetyl-CoA + Octanoyl-CoA (n-C8:0CoA) in the cytosol. 3-ketoacyl-CoA thiolase (EC 2.3.1.9), encoded by WP_028763444.1 or fadI [WP_028765459_1].
- 3-Oxododecanoyl-CoA + CoA → Acetyl-CoA + Decanoyl-CoA (n-C10:0CoA) in the cytosol. 3-ketoacyl-CoA thiolase (EC 2.3.1.9), encoded by WP_028763444.1 or fadI [WP_028765459_1].
- 3-Oxotetradecanoyl-CoA + CoA → Acetyl-CoA + Dodecanoyl-CoA (n-C12:0CoA) in the cytosol. 3-ketoacyl-CoA thiolase (EC 2.3.1.9), encoded by WP_028763444.1 or fadI [WP_028765459_1].
- 3-Oxohexadecanoyl-CoA + CoA → Acetyl-CoA + Tetradecanoyl-CoA (n-C14:0CoA) in the cytosol. 3-ketoacyl-CoA thiolase (EC 2.3.1.9), encoded by WP_028763444.1 or fadI [WP_028765459_1].
- H2O + Phosphonate → H2 + Phosphate in the periplasm. Phosphonate hydrogenase (periplasm), encoded by WP_028762841.1.
- L-Glutamate + N-Succinyl-2-L-amino-6-oxoheptanedioate → 2-Oxoglutarate + N-Succinyl-LL-2,6-diaminoheptanedioate in the cytosol. Succinyldiaminopimelate transaminase (EC 2.6.1.17), encoded by WP_028764400.1.

Genes: WP_028765063.1, WP_028761957.1, WP_028762725.1, WP_028762951.1, WP_028764900.1, fldA, WP_028762402.1, grxD, AC55FV_RS13210, WP_028762865.1, WP_028764430.1, WP_028763444.1, WP_028764897.1, fadI, WP_028762841.1, WP_028764400.1